Organism: Vanilla planifolia
Source: MapMan bin assignment (PLAZA 5.0)

Genes assigned to this bin (1):
- HPP92_024038

MapMan bin: Lipid metabolism > lipid degradation > sphingolipid degradation > ceramidase activities > alkaline ceramidase (TOD1)
Identifier: 5.7.5.2.3
Parent bin: Lipid metabolism > lipid degradation > sphingolipid degradation > ceramidase activities
